Pathway: Cell cycle - Carassius gibelio (silver crucian carp)
KEGG pathway cgib04110
Organism: Carassius gibelio (silver crucian carp) (Eukaryotes > Animals > Fishes > Cypriniformes)
The steps and any description are KEGG's general ones. This genome's genes are matched to them by orthology.
Class: Cellular Processes > Cell growth and death

Mitotic cell cycle progression is accomplished through a reproducible sequence of events, DNA replication (S phase) and mitosis (M phase) separated temporally by gaps known as G1 and G2 phases. Cyclin-dependent kinases (CDKs) are key regulatory enzymes, each consisting of a catalytic CDK subunit and an activating cyclin subunit. CDKs regulate the cell's progression through the phases of the cell cycle by modulating the activity of key substrates. Downstream targets of CDKs include transcription factor E2F and its regulator Rb. Precise activation and inactivation of CDKs at specific points in the cell cycle are required for orderly cell division. Cyclin-CDK inhibitors (CKIs), such as p16Ink4a, p15Ink4b, p27Kip1, and p21Cip1, are involved in the negative regulation of CDK activities, thus providing a pathway through which the cell cycle is negatively regulated. Eukaryotic cells respond to DNA damage by activating signaling pathways that promote cell cycle arrest and DNA repair. In response to DNA damage, the checkpoint kinase ATM phosphorylates and activates Chk2, which in turn directly phosphorylates and activates p53 tumor suppressor protein. p53 and its transcriptional targets play an important role in both G1 and G2 checkpoints. ATR-Chk1-mediated protein degradation of Cdc25A protein phosphatase is also a mechanism conferring intra-S-phase checkpoint activation.

Interactions and regulation (reference wiring, genes placed by orthology)
Key: -> activation, -| inhibition, => induced expression, =| repressed expression, --- binding, -+- dissociation, ..> indirect effect, -/- lost interaction, ... state change.
127964368 [GSK3B] group (127964368 [GSK3B], 127949092 [GSK3B], 128017481 [GSK3B], 128017692 [GSK3B], 128019474 [GSK3B]) -| ccnd1 group (ccnd1, ccnd2b, ccnd2a, ccnd3, 128016536 [CCND1], 127947336 [CCND2], 127978113 [CCND2]) (phosphorylation)
the complex of rbl1 + e2f5 group (e2f5, e2f4, 127947382 [E2F4_5], 128030241 [E2F4_5]) + tfdp1b group (tfdp1b, tfdp1a, 127965288 [TFDP1], 127948904 [TFDP1], 127972423 [TFDP2], 128028712 [TFDP2]) =| myca group (myca, mycb, 127951108 [MYC], 127945911 [MYC])
myca group -| zbtb17/127944997 [ZBTB17]
zbtb17/127944997 [ZBTB17] => 127951239 [CDKN2B]
127951239 [CDKN2B] -| the complex of cdk4 group (cdk4, cdk21, 128022703 [CDK4], 127979376 [CDK6], 127953547 [CDK6], 127935432 [CDK6], 128015620 [CDK6]) + ccnd1 group
the complex of cdk4 group + ccnd1 group -| rbl1/rbl2; rb1/127941810 [RB1] (phosphorylation)
rbl1/rbl2 -+- the complex of tfdp1b group + e2f5 group
rb1/127941810 [RB1] -+- the complex of tfdp1b group + e2f2 group (e2f2, 127944596 [transcription factor E2F1], 128011973 [transcription factor E2F1], 128031347 [transcription factor E2F2], 127979480 [transcription factor E2F3], 127935271 [transcription factor E2F3])
the complex of tfdp1b group + e2f2 group => ccne1 group (ccne1, ccne2, 127979210 [CCNE], 127935806 [CCNE], 128016682 [CCNE], 128030026 [CCNE])
the complex of smad4a group (smad4a, smad10a, smad4b, 127979320 [SMAD4], 127975090 [SMAD4], 128020899 [SMAD4], 128029996 [SMAD4]) + smad2 group (smad2, smad3a, smad3b, 128021490 [SMAD2], 127934301 [SMAD3], 128016895 [SMAD3]) => 127951239 [CDKN2B]; cdkn1d/127943101 [CDKN1A]/127987607 [CDKN1A]
the complex of smad4a group + smad2 group =| myca group
cdkn1d/127943101 [CDKN1A]/127987607 [CDKN1A] -| the complex of cdk4 group + ccnd1 group; the complex of cdk2 + ccne1 group; the complex of cdk2 + ccna1/ccna2/127971157 [CCNA]
the complex of cdk2 + ccne1 group -| cdkn1ba group (cdkn1ba, cdkn1bb, cdkn1cb, 127974495 [CDKN1B], 127947230 [CDKN1B], 127961866 [CDKN1C], 127961867 [CDKN1C], 127946687 [CDKN1C], 128016300 [CDKN1C]); rb1/127941810 [RB1] (phosphorylation)
cdkn1ba group --- the complex of cdk4 group + ccnd1 group
cdkn1ba group -| the complex of cdk2 + ccna1/ccna2/127971157 [CCNA]
the complex of cdk2 + ccna1/ccna2/127971157 [CCNA] -| cdc6/127968039 [CDC6]; rb1/127941810 [RB1]; e2f2 group; fzr1b group (fzr1b, fzr1a, 128025494 [CDH1], 128018750 [CDH1]) (phosphorylation)
tgfb1b group (tgfb1b, tgfb5, 127942123 [TGFB1], 127973105 [TGFB1], 128028714 [TGFB1], 127974945 [TGFB2], 128030893 [TGFB2], 128026998 [TGFB2], 127975812 [TGFB3], 128031399 [TGFB3]) -> smad2 group (indirect effect)
the complex of skp1 group (skp1, cul1b, 127941481 [SKP1], 127951171 [CUL1], 127946209 [CUL1], 127936157 [CUL1], 127953577 [RBX1], 127945830 [RBX1]) + 127941621 [SKP2]/127986261 [SKP2] -| cdkn1ba group; cdkn1d/127943101 [CDKN1A]/127987607 [CDKN1A] (ubiquitination)
127956464 [MDM2]/127972941 [MDM2] -| rb1/127941810 [RB1]; tp53 group (tp53, 127972656 [TP53], 128017696 [TP53], 128011372 [TP53])
tp53 group => cdkn1d/127943101 [CDKN1A]/127987607 [CDKN1A]; gadd45aa group (gadd45aa, 127941463 [GADD45], 127951292 [GADD45], 127962959 [GADD45], 127967754 [GADD45], 127959768 [GADD45], 128031482 [GADD45], 128022541 [GADD45], 128015515 [GADD45], 127986689 [GADD45], 128026543 [GADD45], 128018513 [GADD45])
gadd45aa group -> 127966820 [PCNA]/128020938 [PCNA]
gadd45aa group -| ccnb2 group (ccnb2, 127958878 [CCNB1], 127977012 [CCNB1], 127993383 [CCNB1], 128016970 [CCNB2], 128017157 [CCNB3], 127962078 [CCNB3])
127966820 [PCNA]/128020938 [PCNA] -| the complex of cdk4 group + ccnd1 group
ep300b group (ep300b, ep300a, crebbpa, 127951841 [EP300], 127943076 [EP300], 127955109 [EP300], 127955185 [EP300], 127945592 [EP300], 128025190 [EP300]) -> tp53 group
prkdc -> tp53 group (phosphorylation)
atm/128027031 [ATR] -> tp53 group; 127941762 [CHEK1] group (127941762 [CHEK1], 127985384 [CHEK1], 127957325 [CHEK2], 128014228 [CHEK2]) (phosphorylation)
127941762 [CHEK1] group -> tp53 group (phosphorylation)
127941762 [CHEK1] group -| 127970606 [CDC25B]/128026373 [CDC25B] (phosphorylation)
127970606 [CDC25B]/128026373 [CDC25B] -> cdk1/128031669 [CDK1] (dephosphorylation)
127974898 [TTK]/128031198 [TTK] -> mad1l1/127948837 [MAD1] (phosphorylation)
mad1l1/127948837 [MAD1] -> mad2l1/128016598 [MAD2]/127963558 [MAD2L2]
cdkn2c/128018839 [CDKN2C] -| the complex of cdk4 group + ccnd1 group
cdkn2d -| the complex of cdk4 group + ccnd1 group
bub1 --- bub3
ywhaz group (ywhaz, ywhaba, ywhabb, ywhae2, ywhae1, ywhag2, ywhah, ywhag1, 127983612 [YWHAB_Q_Z], 127963284 [YWHAB_Q_Z], 127975083 [YWHAB_Q_Z], 127975914 [YWHAB_Q_Z], 127935427 [YWHAB_Q_Z], 127938252 [YWHAB_Q_Z], 128031762 [YWHAB_Q_Z], 128015970 [YWHAB_Q_Z], 128030695 [YWHAB_Q_Z], 128016433 [YWHAE], 128029202 [YWHAE], 128021356 [YWHAG_H], 128014873 [YWHAG_H], 128029363 [YWHAG_H]) --- 127970606 [CDC25B]/128026373 [CDC25B]
the complex of bub1bb + mad2l1/128016598 [MAD2]/127963558 [MAD2L2] + bub3 -| anapc1 group (anapc1, cdc27, anapc4, anapc5, anapc7, cdc23, anapc15, anapc16, 127970106 [APC1], 127957625 [APC2], 127958694 [APC2], 127958868 [APC2], 128030942 [APC2], 127993351 [APC2], 127952685 [APC3], 127965158 [APC6], 128019980 [APC6], 128018910 [APC7], 127944437 [APC10], 128011395 [APC10], 127958596 [APC12], 127994437 [APC12], 127942368 [APC13], 127985743 [APC13], 127968759 [APC16])
the complex of 127951585 [CDC20]/128026836 [CDC20] + anapc1 group -| pttg1/128027187 [PTTG] (ubiquitination)
the complex of 127951585 [CDC20]/128026836 [CDC20] + anapc1 group -> the complex of fzr1b group + anapc1 group (indirect effect)
pttg1/128027187 [PTTG] -| espl1
espl1 -| the complex of 127943099 [SMC3]/127988241 [SMC3] + stag2b group (stag2b, stag2a, stag1a, si:ch211-269e2.1, 127946522 [STAG1_2], 128027300 [STAG1_2], 128011480 [STAG1_2], 128028918 [STAG1_2], 128012910 [STAG1_2]) + rad21b group (rad21b, rad21l1, 127974683 [SCC1], 127934944 [SCC1], 128031069 [SCC1]) + smc1a group (smc1a, smc1b, smc1al, 127944688 [SMC1])
the complex of fzr1b group + anapc1 group -| plk1/127985097 [PLK1] (ubiquitination)
plk1/127985097 [PLK1] -> 127970606 [CDC25B]/128026373 [CDC25B] (phosphorylation)
plk1/127985097 [PLK1] -| pkmyt1 (phosphorylation)
pkmyt1 -| cdk1/128031669 [CDK1] (phosphorylation)
the complex of 127957796 [CDK7]/127998537 [CDK7] + 127957783 [CCNH]/127999398 [CCNH] -> cdk1/128031669 [CDK1]; cdk2 (phosphorylation)
the complex of cdk1/128031669 [CDK1] + ccna1/ccna2/127971157 [CCNA] phosphorylates rb1/127941810 [RB1]
the complex of cdk1/128031669 [CDK1] + ccnb2 group -> plk1/127985097 [PLK1] (phosphorylation)
the complex of skp1 group + 127941621 [SKP2]/127986261 [SKP2] -| the complex of cdk2 + ccne1 group (ubiquitination)
abl1/127957706 [ABL1] --- rb1/127941810 [RB1]
127978962 [HDAC1_2]/127935505 [HDAC1_2] --- rb1/127941810 [RB1]
wee2/127934382 [WEE1]/127977150 [WEE1] -| cdk1/128031669 [CDK1] (phosphorylation)
the complex of fbxo5/127969800 [FBXO5]/128025812 [FBXO5] + anapc1 group -| fzr1b group
cdc14b group (cdc14b, cdc14aa, 127942737 [CDC14], 127986928 [CDC14], 128019089 [CDC14]) -> the complex of fzr1b group + anapc1 group (dephosphorylation)
tp53 group =| cdkn1d/127943101 [CDKN1A]/127987607 [CDKN1A]
cdkn1d/127943101 [CDKN1A]/127987607 [CDKN1A] -| fbxo5/127969800 [FBXO5]/128025812 [FBXO5] (indirect effect)

Genes
ccnd1 (127962195): G1/S-specific cyclin-D1 [K04503]
128016536: G1/S-specific cyclin-D1-like [K04503]
ccnd2b (127956853): G1/S-specific cyclin-D2b [K10151]
127947336: G1/S-specific cyclin-D2-like isoform X1 [K10151]
127978113: G1/S-specific cyclin-D2-like [K10151]
ccnd2a (128014237): G1/S-specific cyclin-D2a isoform X1 [K10151]
ccnd3 (127987601): G1/S-specific cyclin-D3 [K10152]
cdk4 (127968260): cyclin-dependent kinase 4 [K02089; EC 2.7.11.22]
128022703: cyclin-dependent kinase 4-like [K02089; EC 2.7.11.22]
cdk21 (127951658): cyclin-dependent kinase 6 [K02091; EC 2.7.11.22]
127979376: cyclin-dependent kinase 6-like [K02091; EC 2.7.11.22]
127953547: cyclin-dependent kinase 6-like [K02091; EC 2.7.11.22]
127935432: cyclin-dependent kinase 6-like [K02091; EC 2.7.11.22]
128015620: cyclin-dependent kinase 6-like [K02091; EC 2.7.11.22]
127941810: retinoblastoma-associated protein-like isoform X1 [K06618]
rb1 (127986424): retinoblastoma-associated protein [K06618]
rbl1 (127960039): retinoblastoma-like protein 1 [K04681]
rbl2 (127947118): retinoblastoma-like protein 2 isoform X1 [K16332]
127957706: tyrosine-protein kinase ABL1-like isoform X1 [K06619; EC 2.7.10.2]
abl1 (127992700): tyrosine-protein kinase ABL1 isoform X1 [K06619; EC 2.7.10.2]
127978962: probable histone deacetylase 1-B isoform X1 [K06067; EC 3.5.1.98]
127935505: probable histone deacetylase 1-B isoform X1 [K06067; EC 3.5.1.98]
127944596: transcription factor E2F1-like [K17454]
128011973: transcription factor E2F1-like [K17454]
e2f2 (127976738): transcription factor E2F2 isoform X1 [K09389]
128031347: transcription factor E2F2-like [K09389]
127979480: transcription factor E2F3-like [K06620]
127935271: transcription factor E2F3-like isoform X1 [K06620]
e2f5 (127951472): transcription factor E2F5 [K04682]
127947382: transcription factor E2F4-like [K04682]
e2f4 (128014480): transcription factor E2F4 [K04682]
128030241: transcription factor E2F5-like [K04682]
127965288: transcription factor Dp-1-like [K04683]
tfdp1b (127966532): transcription factor Dp-1b isoform X1 [K04683]
127948904: transcription factor Dp-1-like [K04683]
tfdp1a (128019983): transcription factor Dp-1a isoform X1 [K04683]
127972423: transcription factor Dp-2-like isoform X1 [K09392]
128028712: transcription factor Dp-2-like isoform X1 [K09392]
127964368: glycogen synthase kinase-3 beta isoform X1 [K03083; EC 2.7.11.26]
127949092: glycogen synthase kinase-3 beta-like [K03083; EC 2.7.11.26]
128017481: glycogen synthase kinase-3 beta-like [K03083; EC 2.7.11.26]
128017692: glycogen synthase kinase-3 beta-like [K03083; EC 2.7.11.26]
128019474: glycogen synthase kinase-3 beta-like isoform X1 [K03083; EC 2.7.11.26]
127942123: transforming growth factor beta-1 proprotein-like [K13375]
127973105: transforming growth factor beta-1 proprotein-like [K13375]
tgfb1b (127985940): transforming growth factor beta-1 proprotein [K13375]
128028714: transforming growth factor beta-1 proprotein-like [K13375]
tgfb5 (127970925): transforming growth factor beta-2 proprotein [K13376]
127974945: transforming growth factor beta-2 proprotein-like [K13376]
128030893: transforming growth factor beta-2 proprotein-like [K13376]
128026998: transforming growth factor beta-2 proprotein-like [K13376]
127975812: transforming growth factor beta-3 proprotein-like [K13377]
128031399: transforming growth factor beta-3 proprotein-like [K13377]
smad2 (127966259): mothers against decapentaplegic homolog 2 isoform X1 [K04500]
128021490: mothers against decapentaplegic homolog 2 isoform X1 [K04500]
smad3a (127961960): mothers against decapentaplegic homolog 3a [K23605]
127934301: mothers against decapentaplegic homolog 3-like isoform X1 [K23605]
smad3b (127977271): mothers against decapentaplegic homolog 3b [K23605]
128016895: mothers against decapentaplegic homolog 3-like isoform X1 [K23605]
127979320: mothers against decapentaplegic homolog 4-like isoform X1 [K04501]
smad4a (127966326): mothers against decapentaplegic homolog 4a isoform X1 [K04501]
127975090: mothers against decapentaplegic homolog 4-like [K04501]
smad10a (127935660): mothers against decapentaplegic homolog 4 [K04501]
128020899: mothers against decapentaplegic homolog 4-like isoform X1 [K04501]
smad4b (128014843): mothers against decapentaplegic homolog 4 isoform X1 [K04501]
128029996: mothers against decapentaplegic homolog 4-like [K04501]
127951108: transcriptional regulator Myc-B [K04377]
127945911: transcriptional regulator Myc-1-like [K04377]
myca (128013593): transcriptional regulator Myc-A [K04377]
mycb (128030400): transcriptional regulator Myc-B [K04377]
127944997: zinc finger and BTB domain-containing protein 17-like isoform X1 [K10500]
zbtb17 (128011934): zinc finger and BTB domain-containing protein 17 isoform X1 [K10500]
127951239: cyclin-dependent kinase 4 inhibitor B-like [K04685]
cdkn2c (127962835): cyclin-dependent kinase 4 inhibitor C [K06622]
128018839: cyclin-dependent kinase 4 inhibitor C-like [K06622]
cdkn2d (127959647): cyclin-dependent kinase 4 inhibitor D [K06623]
cdkn1ba (127956965): cyclin-dependent kinase inhibitor 1Ba [K06624]
127974495: cyclin-dependent kinase inhibitor 1B-like [K06624]
127947230: cyclin-dependent kinase inhibitor 1B-like [K06624]
cdkn1bb (128014511): cyclin-dependent kinase inhibitor 1Bb [K06624]
127961866: cyclin-dependent kinase inhibitor 1B-like [K09993]
127961867: cyclin-dependent kinase inhibitor 1B-like [K09993]
127946687: cyclin-dependent kinase inhibitor 1C-like [K09993]
cdkn1cb (128014612): LOW QUALITY PROTEIN: uncharacterized protein LOC128014612 [K09993]
128016300: cyclin-dependent kinase inhibitor 1C-like [K09993]
127943101: cyclin-dependent kinase inhibitor 1-like [K06625]
127987607: cyclin-dependent kinase inhibitor 1-like isoform X1 [K06625]
cdkn1d (127956439): cyclin-dependent kinase inhibitor 1D [K06625]
ccne1 (127961935): G1/S-specific cyclin-E1 [K06626]
127979210: G1/S-specific cyclin-E2-like [K06626]
ccne2 (127974335): G1/S-specific cyclin-E2 isoform X1 [K06626]
127935806: G1/S-specific cyclin-E2-like [K06626]
128016682: G1/S-specific cyclin-E1-like [K06626]
128030026: G1/S-specific cyclin-E2-like isoform X1 [K06626]
cdk2 (127967894): cyclin-dependent kinase 2 [K02206; EC 2.7.11.22]
127941481: S-phase kinase-associated protein 1 [K03094]
skp1 (127985703): S-phase kinase-associated protein 1 [K03094]
127951171: cullin-1-like [K03347]
127946209: cullin-1-like [K03347]
127936157: cullin-1 [K03347]
cul1b (128013172): cullin-1b [K03347]
127953577: RING-box protein 1-like [K03868; EC 2.3.2.32]
127945830: RING-box protein 1 [K03868; EC 2.3.2.32]
127941621: S-phase kinase-associated protein 2-like isoform X1 [K03875]
127986261: S-phase kinase-associated protein 2-like isoform X1 [K03875]
127971157: cyclin-A2-like [K06627]
ccna1 (127966475): cyclin-A1 [K06627]
ccna2 (128027547): cyclin-A2 [K06627]
127968039: cell division control protein 6 homolog [K02213]
cdc6 (128022472): cell division control protein 6 homolog [K02213]
cdt1 (127962201): DNA replication factor Cdt1 [K10727]
128016588: DNA replication factor Cdt1-like isoform X1 [K10727]
127959385: origin recognition complex subunit 1-like [K02603]
128015652: origin recognition complex subunit 1-like isoform X1 [K02603]
orc2 (127968587): origin recognition complex subunit 2 [K02604]
orc3 (127975845): origin recognition complex subunit 3 [K02605]
orc4 (127959104): origin recognition complex subunit 4 [K02606]
orc5 (127973173): origin recognition complex subunit 5 isoform X1 [K02607]
127961658: origin recognition complex subunit 6-like [K02608]
128016739: origin recognition complex subunit 6-like [K02608]
127942843: DNA replication licensing factor mcm2-like [K02540; EC 5.6.2.3]
127988138: DNA replication licensing factor mcm2 [K02540; EC 5.6.2.3]
mcm3l (127938450): MCM3 minichromosome maintenance deficient 3 (S. cerevisiae), like [K02541; EC 5.6.2.3]
127938761: DNA replication licensing factor MCM3-like [K02541; EC 5.6.2.3]
127984533: DNA replication licensing factor MCM3-like [K02541; EC 5.6.2.3]
127946240: DNA replication licensing factor mcm4-A [K02212; EC 5.6.2.3]
128012878: DNA replication licensing factor mcm4-A-like [K02212; EC 5.6.2.3]
127951828: DNA replication licensing factor mcm5-like [K02209; EC 5.6.2.3]
127945122: DNA replication licensing factor mcm5 [K02209; EC 5.6.2.3]
mcm6l (127950484): MCM6 minichromosome maintenance deficient 6, like [K02542; EC 5.6.2.3]
mcm6 (127960233): DNA replication licensing factor MCM6 [K02542; EC 5.6.2.3]
128015382: DNA replication licensing factor MCM6-like [K02542; EC 5.6.2.3]
127971660: DNA replication licensing factor mcm7-B-like [K02210; EC 5.6.2.3]
mcm7 (128027427): DNA replication licensing factor MCM7 [K02210; EC 5.6.2.3]
127964126: LOW QUALITY PROTEIN: cell division control protein 45 homolog [K06628]
cdc45 (128018987): cell division control protein 45 homolog [K06628]
127946977: treslin-like [K26117]
128014460: treslin-like isoform X1 [K26117]
mtbp (127974272): mdm2-binding protein isoform X1 [K26116]
128030215: LOW QUALITY PROTEIN: mdm2-binding protein-like [K26116]
cdc7 (127950845): cell division cycle 7-related protein kinase isoform X1 [K02214; EC 2.7.11.1]
dbf4 (127975474): protein DBF4 homolog A [K06629]
127968707: uncharacterized protein LOC127968707 isoform X1 [K06629]
dbf4b (128025673): uncharacterized protein LOC128025673 isoform X1 [K06629]
128030406: protein DBF4 homolog A-like isoform X1 [K06629]
cdk1 (127975793): cyclin-dependent kinase 1 [K02087; EC 2.7.11.22, 2.7.11.23]
128031669: cyclin-dependent kinase 1-like [K02087; EC 2.7.11.22, 2.7.11.23]
127958878: G2/mitotic-specific cyclin-B1-like [K05868]
127977012: G2/mitotic-specific cyclin-B1-like isoform X1 [K05868]
127993383: G2/mitotic-specific cyclin-B1 [K05868]
ccnb2 (127961597): G2/mitotic-specific cyclin-B2 isoform X1 [K21770]
128016970: G2/mitotic-specific cyclin-B2-like [K21770]
128017157: G2/mitotic-specific cyclin-B3-like [K21771]
127962078: G2/mitotic-specific cyclin-B3-like isoform X1 [K21771]
127970606: M-phase inducer phosphatase 1-like isoform X1 [K05866; EC 3.1.3.48]
128026373: M-phase inducer phosphatase 1-like [K05866; EC 3.1.3.48]
ywhaz (127978952): 14-3-3 protein zeta/delta [K16197]
127983612: 14-3-3 protein zeta-like [K16197]
127963284: 14-3-3 protein beta/alpha-B-like [K16197]
127975083: 14-3-3 protein zeta-like [K16197]
127975914: 14-3-3 protein zeta-like [K16197]
127935427: 14-3-3 protein beta/alpha-A-like [K16197]
ywhaba (127959464): 14-3-3 protein beta/alpha-A [K16197]
127938252: 14-3-3 protein beta/alpha-1-like [K16197]
128031762: 14-3-3 protein zeta/delta-like [K16197]
128015970: 14-3-3 protein beta/alpha-A-like [K16197]
ywhabb (128018328): 14-3-3 protein beta/alpha-B [K16197]
128030695: 14-3-3 protein beta/alpha-A-like [K16197]
ywhae2 (127962037): tyrosine 3-monooxygenase/tryptophan 5-monooxygenase activation protein, epsilon polypeptide 2 isoform X1 [K06630]
ywhae1 (127972666): tyrosine 3-monooxygenase/tryptophan 5-monooxygenase activation protein, epsilon polypeptide 1 isoform X1 [K06630]
128016433: 14-3-3 protein epsilon-like [K06630]
128029202: 14-3-3 protein epsilon-like [K06630]
ywhag2 (127972515): 14-3-3 protein gamma-B [K16198]
ywhah (127966170): 14-3-3 protein eta [K16198]
ywhag1 (127957813): 14-3-3 protein gamma-1 [K16198]
128021356: 14-3-3 protein gamma-like [K16198]
128014873: 14-3-3 protein gamma-1-like [K16198]
128029363: 14-3-3 protein gamma-1 [K16198]
plk1 (127948908): serine/threonine-protein kinase PLK1 [K06631; EC 2.7.11.21]
127985097: serine/threonine-protein kinase PLK1-like [K06631; EC 2.7.11.21]
127934382: wee1-like protein kinase 1-A isoform X1 [K06632; EC 2.7.11.1]
127977150: wee1-like protein kinase 1-A [K06632; EC 2.7.11.1]
wee2 (127977323): wee1-like protein kinase 2 [K06632; EC 2.7.11.1]
pkmyt1 (128025681): membrane-associated tyrosine- and threonine-specific cdc2-inhibitory kinase isoform X1 [K06633; EC 2.7.11.1]
127957783: cyclin-H-like [K06634]
127999398: cyclin-H-like [K06634]
127957796: cyclin-dependent kinase 7 [K02202; EC 2.7.11.22, 2.7.11.23]
127998537: cyclin-dependent kinase 7-like [K02202; EC 2.7.11.22, 2.7.11.23]
127970106: anaphase-promoting complex subunit 1-like isoform X1 [K03348]
anapc1 (128026539): LOW QUALITY PROTEIN: anaphase-promoting complex subunit 1 [K03348]
127957625: anaphase-promoting complex subunit 2-like [K03349]
127958694: anaphase-promoting complex subunit 2-like [K03349]
127958868: anaphase-promoting complex subunit 2-like [K03349]
128030942: anaphase-promoting complex subunit 2-like [K03349]
127993351: anaphase-promoting complex subunit 2-like [K03349]
127952685: cell division cycle protein 27 homolog isoform X1 [K03350]
cdc27 (127946843): cell division cycle protein 27 homolog isoform X1 [K03350]
anapc4 (127939016): anaphase-promoting complex subunit 4 [K03351]
anapc5 (128018428): anaphase-promoting complex subunit 5 [K03352]
127965158: cell division cycle protein 16 homolog [K03353]
128019980: cell division cycle protein 16 homolog isoform X1 [K03353]
anapc7 (127963603): anaphase-promoting complex subunit 7 isoform X1 [K03354]
128018910: anaphase-promoting complex subunit 7 [K03354]
cdc23 (127985634): cell division cycle protein 23 homolog isoform X1 [K03355]
127944437: anaphase-promoting complex subunit 10 [K03357]
128011395: anaphase-promoting complex subunit 10-like [K03357]
127958596: anaphase-promoting complex subunit CDC26-like [K03359]
127994437: anaphase-promoting complex subunit CDC26 [K03359]
127942368: anaphase-promoting complex subunit 13-like [K12456]
127985743: anaphase-promoting complex subunit 13 [K12456]
anapc15 (127972308): anaphase-promoting complex subunit 15 [K25228]
127968759: anaphase-promoting complex subunit 16 [K25229]
anapc16 (128025573): anaphase-promoting complex subunit 16 [K25229]
127951585: cell division cycle protein 20 homolog isoform X1 [K03363]
128026836: cell division cycle protein 20 homolog [K03363]
pttg1 (127971866): securin [K06635]
128027187: securin-like [K06635]
espl1 (127959757): separin [K02365; EC 3.4.22.49]
127944688: structural maintenance of chromosomes protein 1A-like [K06636]
smc1a (127944998): structural maintenance of chromosomes protein 1A [K06636]
smc1b (128013942): structural maintenance of chromosomes protein 1B [K06636]
smc1al (128012120): structural maintenance of chromosomes 1A, like [K06636]
127943099: structural maintenance of chromosomes protein 3-like [K06669]
127988241: structural maintenance of chromosomes protein 3 [K06669]
127974683: double-strand-break repair protein rad21 homolog A [K06670]
127934944: double-strand-break repair protein rad21 homolog A-like isoform X1 [K06670]
rad21b (127978752): RAD21 cohesin complex component b [K06670]
128031069: double-strand-break repair protein rad21 homolog A-like [K06670]
rad21l1 (128018230): double-strand-break repair protein rad21-like protein 1 isoform X1 [K06670]
stag2b (127971378): cohesin subunit SA-2 isoform X1 [K06671]
si:ch211-269e2.1 (127965009): cohesin subunit SA-2 isoform X1 [K06671]
127946522: cohesin subunit SA-1-like [K06671]
stag2a (127957534): cohesin subunit SA-2a [K06671]
stag1a (127950562): cohesin subunit SA-1a [K06671]
128027300: cohesin subunit SA-2 isoform X1 [K06671]
128011480: cohesin subunit SA-2-like isoform X1 [K06671]
128028918: cohesin subunit SA-1 isoform X1 [K06671]
128012910: cohesin subunit SA-1-like [K06671]
127970976: transcriptional regulator ATRX-like isoform X1 [K10779]
127957549: transcriptional regulator ATRX-like isoform X1 [K10779]
128026856: LOW QUALITY PROTEIN: transcriptional regulator ATRX-like [K10779]
ddx11 (127934569): ATP-dependent DNA helicase DDX11 isoform X1 [K11273; EC 5.6.2.7]
nipblb (127966516): nipped-B-like protein B isoform X1 [K06672]
nipbla (127957744): nipped-B-like protein A [K06672]
128021002: nipped-B-like protein B isoform X1 [K06672]
128014836: nipped-B-like protein A [K06672]
127951643: MAU2 chromatid cohesion factor homolog isoform X1 [K11266]
mau2 (127938717): MAU2 chromatid cohesion factor homolog [K11266]
127962561: histone deacetylase 8 isoform X1 [K11405; EC 3.5.1.98]
128017738: histone deacetylase 8-like isoform X1 [K11405; EC 3.5.1.98]
esco2 (127984144): N-acetyltransferase ESCO2 isoform X1 [K11268; EC 2.3.1.-]
127945921: N-acetyltransferase ESCO1-like [K11268; EC 2.3.1.-]
127938005: N-acetyltransferase ESCO2-like [K11268; EC 2.3.1.-]
esco1 (128013245): N-acetyltransferase ESCO1 [K11268; EC 2.3.1.-]
127972475: sister chromatid cohesion protein PDS5 homolog B-like [K11267]
127956456: sister chromatid cohesion protein PDS5 homolog A-like isoform X1 [K11267]
127933885: sister chromatid cohesion protein PDS5 homolog A isoform X1 [K11267]
127941364: sister chromatid cohesion protein PDS5 homolog A-like [K11267]
128028948: sister chromatid cohesion protein PDS5 homolog B-like [K11267]
127933363: wings apart-like protein homolog isoform X1 [K25163]
127976066: wings apart-like protein homolog [K25163]
127968888: LOW QUALITY PROTEIN: wings apart-like protein homolog [K25163]
128024922: wings apart-like protein homolog [K25163]
cdca5 (127958858): sororin [K17390]
127991041: sororin-B-like isoform X1 [K17390]
127971424: aurora kinase B [K11479; EC 2.7.11.1]
128027415: aurora kinase B-like [K11479; EC 2.7.11.1]
sgo1 (127979046): shugoshin 1 isoform X1 [K11580]
127935649: shugoshin 1-like [K11580]
127941767: serine/threonine-protein phosphatase 2A catalytic subunit alpha isoform [K04382; EC 3.1.3.16]
127971951: serine/threonine-protein phosphatase 2A catalytic subunit alpha isoform-like [K04382; EC 3.1.3.16]
ppp2cb (127965984): serine/threonine-protein phosphatase 2A catalytic subunit beta isoform [K04382; EC 3.1.3.16]
128021558: serine/threonine-protein phosphatase 2A catalytic subunit beta isoform [K04382; EC 3.1.3.16]
ppp2cab (127986230): serine/threonine-protein phosphatase 2A catalytic subunit alpha isoform [K04382; EC 3.1.3.16]
ppp2caa (128027577): protein phosphatase 2 catalytic subunit alpha a [K04382; EC 3.1.3.16]
ppp2r1ba (127958614): protein phosphatase 2, regulatory subunit A, beta a [K03456]
127994569: serine\/threonine-protein phosphatase 2A 65 kDa regulatory subunit A beta isoform [K03456]
ppp2r5a (127983606): serine\/threonine-protein phosphatase 2A 56 kDa regulatory subunit alpha isoform [K11584]
ppp2r5ea (127983919): protein phosphatase 2, regulatory subunit B', epsilon [K11584]
ppp2r5cb (127984003): protein phosphatase 2, regulatory subunit B', gamma b isoform X1 [K11584]
127933169: serine\/threonine-protein phosphatase 2A 56 kDa regulatory subunit gamma isoform isoform X1 [K11584]
127938421: serine\/threonine-protein phosphatase 2A 56 kDa regulatory subunit alpha isoform-like [K11584]
127938541: serine\/threonine-protein phosphatase 2A 56 kDa regulatory subunit epsilon isoform-like [K11584]
127938897: serine\/threonine-protein phosphatase 2A 56 kDa regulatory subunit gamma isoform-like isoform X1 [K11584]
127961158: serine\/threonine-protein phosphatase 2A 56 kDa regulatory subunit beta isoform-like [K11584]
ppp2r5d (127969894): serine\/threonine-protein phosphatase 2A 56 kDa regulatory subunit delta isoform [K11584]
ppp2r5eb (127970284): protein phosphatase 2, regulatory subunit B', epsilon [K11584]
128026000: serine\/threonine-protein phosphatase 2A 56 kDa regulatory subunit epsilon isoform isoform X1 [K11584]
128017098: serine\/threonine-protein phosphatase 2A 56 kDa regulatory subunit beta isoform-like [K11584]
128026494: serine\/threonine-protein phosphatase 2A 56 kDa regulatory subunit delta isoform [K11584]
ndc80 (128024961): kinetochore protein NDC80 homolog [K11547]
knl1 (127978340): uncharacterized protein LOC127978340 isoform X1 [K11542]
127974898: dual specificity protein kinase Ttk-like isoform X1 [K08866; EC 2.7.12.1]
128031198: dual specificity protein kinase Ttk-like isoform X1 [K08866; EC 2.7.12.1]
mad1l1 (127982783): mitotic spindle assembly checkpoint protein MAD1 isoform X1 [K06679]
127948837: mitotic spindle assembly checkpoint protein MAD1-like [K06679]
mad2l1 (127961207): mitotic spindle assembly checkpoint protein MAD2A [K02537]
128016598: mitotic spindle assembly checkpoint protein MAD2A-like [K02537]
127963558: mitotic spindle assembly checkpoint protein MAD2B-like isoform X1 [K13728]
bub1bb (127976532): mitotic checkpoint serine/threonine-protein kinase BUB1 beta [K06637; EC 2.7.11.1]
bub3 (128025599): mitotic checkpoint protein BUB3 isoform X1 [K02180]
bub1 (127938567): mitotic checkpoint serine/threonine-protein kinase BUB1 isoform X1 [K02178; EC 2.7.11.1]
trip13 (127975104): pachytene checkpoint protein 2 homolog [K22399]
mad2l1bp (127969833): MAD2L1-binding protein [K26093]
128026063: MAD2L1-binding protein-like [K26093]
fzr1b (127951173): fizzy-related protein homolog [K03364]
fzr1a (127963812): fizzy/cell division cycle 20 related 1a [K03364]
128025494: fizzy-related protein homolog [K03364]
128018750: fizzy-related protein homolog [K03364]
127969800: F-box only protein 5-like [K10292]
128025812: F-box only protein 5-like [K10292]
fbxo5 (128026371): F-box only protein 5 [K10292]
127942737: dual specificity protein phosphatase CDC14AB-like isoform X1 [K06639; EC 3.1.3.16, 3.1.3.48]
cdc14b (127963866): dual specificity protein phosphatase CDC14B isoform X1 [K06639; EC 3.1.3.16, 3.1.3.48]
cdc14aa (127950919): cell division cycle 14Aa isoform X1 [K06639; EC 3.1.3.16, 3.1.3.48]
127986928: dual specificity protein phosphatase CDC14AB isoform X1 [K06639; EC 3.1.3.16, 3.1.3.48]
128019089: dual specificity protein phosphatase CDC14A-like isoform X1 [K06639; EC 3.1.3.16, 3.1.3.48]
ep300b (127951774): histone acetyltransferase p300 isoform X1 [K04498; EC 2.3.1.48]
127951841: CREB-binding protein-like isoform X1 [K04498; EC 2.3.1.48]
127943076: CREB-binding protein-like isoform X1 [K04498; EC 2.3.1.48]
127955109: CREB-binding protein-like isoform X1 [K04498; EC 2.3.1.48]
127955185: CREB-binding protein-like isoform X1 [K04498; EC 2.3.1.48]
127945592: histone acetyltransferase p300-like isoform X1 [K04498; EC 2.3.1.48]
ep300a (127968871): histone acetyltransferase p300 isoform X1 [K04498; EC 2.3.1.48]
128025190: histone acetyltransferase p300-like isoform X1 [K04498; EC 2.3.1.48]
crebbpa (127988422): CREB-binding protein [K04498; EC 2.3.1.48]
prkdc (127962738): DNA-dependent protein kinase catalytic subunit [K06642; EC 2.7.11.1]
128027031: serine/threonine-protein kinase ATR-like [K06640; EC 2.7.11.1]
atm (127972527): serine-protein kinase ATM isoform X1 [K04728; EC 2.7.11.1]
127956464: E3 ubiquitin-protein ligase Mdm2-like [K06643; EC 2.3.2.27]
127972941: E3 ubiquitin-protein ligase Mdm2-like isoform X1 [K06643; EC 2.3.2.27]
127972656: cellular tumor antigen p53-like isoform X1 [K04451]
tp53 (127957502): cellular tumor antigen p53 isoform X1 [K04451]
128017696: cellular tumor antigen p53-like [K04451]
128011372: cellular tumor antigen p53-like isoform X1 [K04451]
127941463: growth arrest and DNA damage-inducible protein GADD45 gamma-like [K04402]
127951292: growth arrest and DNA damage-inducible protein GADD45 beta-like [K04402]
127962959: growth arrest and DNA damage-inducible protein GADD45 gamma-like [K04402]
127967754: growth arrest and DNA damage-inducible protein GADD45 beta-like [K04402]
127959768: growth arrest and DNA damage-inducible protein GADD45 alpha-like [K04402]
gadd45aa (127950341): growth arrest and DNA-damage-inducible, alpha, a [K04402]
128031482: growth arrest and DNA damage-inducible protein GADD45 beta-like [K04402]
128022541: growth arrest and DNA damage-inducible protein GADD45 beta-like [K04402]
128015515: growth arrest and DNA damage-inducible protein GADD45 alpha-like [K04402]
127986689: growth arrest and DNA damage-inducible protein GADD45 gamma-like [K04402]
128026543: growth arrest and DNA damage-inducible protein GADD45 alpha-like [K04402]
128018513: growth arrest and DNA damage-inducible protein GADD45 gamma-like [K04402]
127966820: proliferating cell nuclear antigen-like [K04802]
128020938: proliferating cell nuclear antigen [K04802]
127941762: serine/threonine-protein kinase Chk1-like [K02216; EC 2.7.11.1]
127985384: serine/threonine-protein kinase Chk1-like isoform X1 [K02216; EC 2.7.11.1]
127957325: serine/threonine-protein kinase Chk2-like [K06641; EC 2.7.11.1]
128014228: serine/threonine-protein kinase Chk2-like isoform X1 [K06641; EC 2.7.11.1]

Related pathways
DNA replication; MAPK signaling pathway; Ubiquitin mediated proteolysis; Apoptosis
